Pathway: Viral life cycle - HIV-1 - Vibrio gigantis
KEGG pathway vgi03250
Organism: Vibrio gigantis (Prokaryotes > Bacteria > other Gammaproteobacteria > Vibrio)
Genes are placed on KEGG's reference pathway by orthology. The organism may not use every step.
Only part of this genome's gene assignments is listed here.
Class: Genetic Information Processing > Information processing in viruses

Genes:
* MID13_03375: peptidylprolyl isomerase [K03767; EC 5.2.1.8]
